One subsystem of iMT1026V3 (YeastsModels), a genome-scale metabolic model of Komagataella phaffii GS115: 21 reactions and 10 genes.

reaction | equation | compartment | EC | gene rule | PMID
NAD nucleosidase, mitochondrial | H2O + NAD+ → H+ + Nicotinamide + ADP-ribose | mitochondria | 3.2.2.5 | - | -
nicotinamidase, reversible, mitochondrial | H2O + Nicotinamide ⇌ Ammonium + Nicotinate | mitochondria | 3.5.1.19 | PAS_chr3_0361 | -
NAPRTase, mitochondrial | H+ + Nicotinate + 5-Phospho-alpha-D-ribose 1-diphosphate → Diphosphate + Nicotinate D-ribonucleotide | mitochondria | 2.4.2.11 | PAS_chr2-1_0221 | -
nicotinate-nucleotide adenylyltransferase, mitochondrial | H+ + ATP + Nicotinate D-ribonucleotide → Diphosphate + Deamino-NAD+ | mitochondria | 2.7.7.1 | PAS_chr1-4_0181 | -
NADP phosphatase | H2O + NADP → Phosphate + NAD+ | mitochondria | 3.1.3.- | - | -
purine-nucleoside phosphorylase | Phosphate + N-Ribosylnicotinamide ⇌ H+ + Nicotinamide + alpha-D-Ribose 1-phosphate | cytosol | 2.4.2.1 | - | -
Nicotinamide N-methyltransferase | Nicotinamide + S-Adenosyl-L-methionine → S-Adenosyl-L-homocysteine + 1-Methylnicotinamide | cytosol | 2.1.1.1 | PAS_chr3_1002 | -
nicotinamidase, reversible | H2O + Nicotinamide ⇌ Ammonium + Nicotinate | cytosol | 3.5.1.19 | PAS_chr3_0361 | -
NAPRTase | H+ + 5-Phospho-alpha-D-ribose 1-diphosphate + Nicotinate → Diphosphate + Nicotinate D-ribonucleotide | cytosol | 2.4.2.11 | PAS_chr2-1_0221 | -
nicotinate-nucleotide adenylyltransferase | H+ + ATP + Nicotinate D-ribonucleotide → Diphosphate + Deamino-NAD+ | cytosol | 2.7.7.1 | PAS_chr1-4_0181 | -
NAD synthase (nh3) | Ammonium + ATP + Deamino-NAD+ → Diphosphate + H+ + NAD+ + AMP | cytosol | 6.3.5.1 | PAS_chr4_0233 | -
nicotinate-nucleotide diphosphorylase (carboxylating), mitochondrial | 2 H+ + 5-Phospho-alpha-D-ribose 1-diphosphate + Quinolinate → Diphosphate + CO2 + Nicotinate D-ribonucleotide | mitochondria | 2.4.2.19 | PAS_chr3_0915 | -
purine-nucleoside phosphorylase (Adenosine), mitochondrial | Phosphate + Adenosine ⇌ Adenine + alpha-D-Ribose 1-phosphate | mitochondria | 2.4.2.1 | PAS_chr1-1_0132 | -
purine-nucleoside phosphorylase (Guanosine), mitochondrial | Phosphate + Guanosine ⇌ alpha-D-Ribose 1-phosphate + Guanine | mitochondria | 2.4.2.1 | PAS_chr1-1_0132 | -
ribosylnicotinamide kinase | ATP + N-Ribosylnicotinamide → H+ + ADP + Nicotinamide D-ribonucleotide | cytosol | 2.7.1.22 | PAS_chr2-2_0359 | -
nicotinamide-nucleotide adenylyltransferase | H+ + ATP + Nicotinamide D-ribonucleotide → Diphosphate + NAD+ | cytosol | 2.7.7.1 | PAS_chr1-4_0181 | -
NAD synthase (nh3), nuclear | ATP + Ammonium + Deamino-NAD+ → H+ + Diphosphate + AMP + NAD+ | nucleus | 6.3.1.5, 6.3.5.1 | PAS_chr4_0233 | -
NAD kinase | ATP + NAD+ → H+ + ADP + NADP | cytosol | 2.7.1.23 | PAS_chr4_0912 or PAS_chr1-4_0124 | -
NAD kinase, mitochondrial | ATP + NAD+ → H+ + ADP + NADP | mitochondria | 2.7.1.23 | PAS_chr1-4_0124 or PAS_chr4_0912 | -
nicotinamide-nucleotide adenylyltransferase, mitochondrial | H+ + ATP + Nicotinamide D-ribonucleotide → Diphosphate + NAD+ | mitochondria | 2.7.7.1 | PAS_chr1-4_0181 | -
nicotinate-nucleotide diphosphorylase (carboxylating) | 2 H+ + 5-Phospho-alpha-D-ribose 1-diphosphate + Quinolinate → Diphosphate + CO2 + Nicotinate D-ribonucleotide | cytosol | 2.4.2.19 | PAS_chr3_0915 | -

Subsystem: NAD Biosynthesis